# Fructose and mannose metabolism - Anaeromyxobacter sp. Fw109-5
KEGG pathway afw00051
Organism: Anaeromyxobacter sp. Fw109-5 (Prokaryotes > Bacteria > Myxococcota > Anaeromyxobacter)
Derived from the reference map by orthology, which does not show that the pathway is active here.
Class: Metabolism > Carbohydrate metabolism

## GDP-Man biosynthesis, Fru-6P => GDP-Man (module M01000, complete in this genome)
1. D-Fructose 6-phosphate <=> D-Mannose 6-phosphate. D-Mannose 6-phosphate <=> D-Fructose 6-phosphate (R00772, EC 5.3.1.8). Catalysed by mannose-6-phosphate isomerase: Anae109_2286.
2. D-Mannose 6-phosphate <=> D-Mannose 1-phosphate (R01818, EC 5.4.2.8). Catalysed by phosphomannomutase / phosphoglucomutase: Anae109_0166.
3. D-Mannose 1-phosphate => GDP-mannose. GTP + D-Mannose 1-phosphate <=> Diphosphate + GDP-mannose (R00885, EC 2.7.7.13). Catalysed by mannose-1-phosphate guanylyltransferase: Anae109_3818; mannose-1-phosphate guanylyltransferase: Anae109_0165.

## GDP-L-Fuc biosynthesis, GDP-Man => GDP-L-Fuc (module M01016, complete in this genome)
1. GDP-mannose => GDP-4-dehydro-6-deoxy-D-mannose. GDP-mannose <=> GDP-4-dehydro-6-deoxy-D-mannose + H2O (R00888, EC 4.2.1.47). Catalysed by GDPmannose 4,6-dehydratase: Anae109_4441.
2. GDP-4-dehydro-6-deoxy-D-mannose => GDP-L-fucose. GDP-L-fucose + NADP+ <=> GDP-4-dehydro-6-deoxy-D-mannose + NADPH + H+ (R05692, EC 1.1.1.271). Catalysed by GDP-L-fucose synthase: Anae109_4440.

## Further reactions
* D-Fructose => D-Fructose 6-phosphate. ATP + D-Fructose <=> ADP + D-Fructose 6-phosphate (R00760, EC 2.7.1.4). Catalysed by fructokinase: Anae109_2461.
* D-Fructose 6-phosphate => D-Fructose 1,6-bisphosphate. ATP + D-Fructose 6-phosphate <=> ADP + D-Fructose 1,6-bisphosphate (R00756, EC 2.7.1.11). Catalysed by ATP-dependent phosphofructokinase / diphosphate-dependent phosphofructokinase: Anae109_1732.
* D-Fructose 6-phosphate <=> D-Fructose 1,6-bisphosphate. Diphosphate + D-Fructose 6-phosphate <=> Orthophosphate + D-Fructose 1,6-bisphosphate (R00764, EC 2.7.1.90). Catalysed by ATP-dependent phosphofructokinase / diphosphate-dependent phosphofructokinase: Anae109_1732.
* D-Fructose 1,6-bisphosphate <=> D-Glyceraldehyde 3-phosphate. D-Fructose 1,6-bisphosphate <=> Glycerone phosphate + D-Glyceraldehyde 3-phosphate (R01068, EC 4.1.2.13). Catalysed by fructose-bisphosphate aldolase, class I: Anae109_1359.
* D-Glyceraldehyde 3-phosphate <=> Glycerone phosphate (R01015, EC 5.3.1.1). Catalysed by triosephosphate isomerase (TIM): Anae109_2280.
* D-Fructose 1-phosphate <=> Glycerone phosphate + D-Glyceraldehyde (R02568, EC 4.1.2.13). Catalysed by fructose-bisphosphate aldolase, class I: Anae109_1359.
* D-Mannose => D-Mannose 6-phosphate. Protein N(pi)-phospho-L-histidine + D-Mannose <=> Protein histidine + D-Mannose 6-phosphate (R02630, EC 2.7.1.191). Catalysed by mannose PTS system EIIA component: Anae109_0153; mannose PTS system EIID component: Anae109_0156.
* 1,4-beta-D-Mannan => D-Mannose. 1,4-beta-D-Mannan + (n-1) H2O <=> n D-Mannose (R01332, EC 3.2.1.78). Catalysed by mannan endo-1,4-beta-mannosidase: Anae109_4201.
* L-Fuculose 1-phosphate => (S)-Lactaldehyde + Glycerone phosphate. L-Fuculose 1-phosphate <=> Glycerone phosphate + (S)-Lactaldehyde (R02262, EC 4.1.2.17). Catalysed by L-fuculose-phosphate aldolase: Anae109_0362.
* D-Allose 6-phosphate <=> D-Allulose 6-phosphate (R09030, EC 5.3.1.6). Catalysed by ribose 5-phosphate isomerase B: Anae109_2026.

## Other genes on the map
* Anae109_2734: ribose 5-phosphate isomerase

## Modules complete in this genome
* GDP-L-Fuc biosynthesis, GDP-Man => GDP-L-Fuc (M01016)
* GDP-Man biosynthesis, Fru-6P => GDP-Man (M01000)
